A KEGG organism pathway
Organism: Thermotoga neapolitana (Prokaryotes > Bacteria > Thermotogota > Thermotoga)
The steps and any description are KEGG's general ones. This genome's genes are matched to them by orthology.

## Reaction sequence 1 (genes listed for only part of it)
(1) Pyruvate => (R)-2-Methylmalate. Reaction R07399. No gene is listed for this step.
(2) (R)-2-Methylmalate <=> 2-Methylmaleate. (R)-2-Methylmalate <=> 2-Methylmaleate + H2O (R03896, EC 4.2.1.35). Catalysed by 3-isopropylmalate/(R)-2-methylmalate dehydratase large subunit: CTN_0114, CTN_0393; 3-isopropylmalate/(R)-2-methylmalate dehydratase small subunit: CTN_0113, CTN_0391.
(3) 2-Methylmaleate <=> D-erythro-3-Methylmalate. 2-Methylmaleate + H2O <=> D-erythro-3-Methylmalate (R03898, EC 4.2.1.35). Catalysed by 3-isopropylmalate/(R)-2-methylmalate dehydratase large subunit: CTN_0114, CTN_0393; 3-isopropylmalate/(R)-2-methylmalate dehydratase small subunit: CTN_0113, CTN_0391.
(4) D-erythro-3-Methylmalate <=> 2-Oxobutanoate. 2-Oxobutanoate + CO2 + NADH + H+ <=> D-erythro-3-Methylmalate + NAD+ (R00994, EC 1.1.1.85). Catalysed by 3-isopropylmalate dehydrogenase: CTN_0112.

## Further reactions
* Pyruvate => (S)-2-Acetolactate. (S)-2-Acetolactate + CO2 <=> 2 Pyruvate (R00226, EC 2.2.1.6). Catalysed by acetolactate synthase I/II/III large subunit: CTN_0120; acetolactate synthase I/III small subunit: CTN_0119.

## Compounds on the reference map, across all species
Pyruvate; Acetyl-CoA; L-Glutamate; 2-Oxoglutarate; Acetate; Glyoxylate; Propanoyl-CoA; 2-Oxobutanoate; cis-Aconitate; Itaconate; Itaconyl-CoA; 4-Methylene-L-glutamate; (R)-Acetoin; (3S)-Citramalyl-CoA; 4-Methylene-L-glutamine; Mesaconate; 2-Methylmaleate; trans-Aconitate; (R)-2-Methylmalate; (S)-2-Methylmalate; 2-Hydroxyglutarate; Propanoyl phosphate; L-threo-3-Methylaspartate; (S)-2-Acetolactate; L-erythro-3-Methylmalyl-CoA; 2-Methylfumaryl-CoA; L-threo-3-Methylmalate; Methyloxaloacetate; D-threo-3-Methylmalate; D-erythro-3-Methylmalate; Parapyruvate; 4-Hydroxy-4-methylglutamate; 4-Methylene-2-oxoglutarate; 4-Methyl-L-glutamate; 2-Hydroxyparaconate

The pathway described above: C5-Branched dibasic acid metabolism - Thermotoga neapolitana
KEGG pathway tna00660
Class: Metabolism > Carbohydrate metabolism

## Related pathways
* Glycolysis / Gluconeogenesis; Citrate cycle (TCA cycle); Alanine, aspartate and glutamate metabolism; Valine, leucine and isoleucine biosynthesis; Pyruvate metabolism; Propanoate metabolism; Nicotinate and nicotinamide metabolism
